Organism: Pseudomonas fluvialis. Proteins placed by automatic annotation (unreviewed entries).

Member: UDP-N-acetylglucosamine diphosphorylase (EC 2.7.7.23); glucosamine-1-phosphate N-acetyltransferase (EC 2.3.1.157). Genes: glmU (HNP49_000844, A0A7X0BSZ0)
  N-acetyl-alpha-D-glucosamine 1-phosphate + UTP + H(+) = UDP-N-acetyl-alpha-D-glucosamine + diphosphate [RHEA:13509]
  alpha-D-glucosamine 1-phosphate + acetyl-CoA = N-acetyl-alpha-D-glucosamine 1-phosphate + CoA + H(+) [RHEA:13725]
Member: UDP-3-O-(3-hydroxymyristoyl)glucosamine N-acyltransferase (EC 2.3.1.191). Genes: lpxD (HNP49_001558, A0A7X0BSB3)
  a UDP-3-O-[(3R)-3-hydroxyacyl]-alpha-D-glucosamine + a (3R)-hydroxyacyl-[ACP] = a UDP-2-N,3-O-bis[(3R)-3-hydroxyacyl]-alpha-D-glucosamine + holo-[ACP] + H(+) [RHEA:53836]
Member: lipid-A-disaccharide synthase (EC 2.4.1.182). Genes: lpxB (HNP49_001555, A0A7X0BRR5)
  a lipid X + a UDP-2-N,3-O-bis[(3R)-3-hydroxyacyl]-alpha-D-glucosamine = a lipid A disaccharide + UDP + H(+) [RHEA:67828]

Pathway: LPS lipid A biosynthesis (bacterial outer membrane biogenesis) in Pseudomonas fluvialis.
